Organism: Tarenaya hassleriana
Source: MapMan bin assignment (PLAZA 5.0)

Genes assigned to this bin (3):
- THA.LOC104799106
- THA.LOC104816878
- THA.LOC104824616

MapMan bin: Protein translocation > endoplasmic reticulum > co-translational insertion system > accessory component Sec62
Identifier: 23.3.1.4
Parent bin: Protein translocation > endoplasmic reticulum > co-translational insertion system
